Carbohydrate-active enzymes of one genome, by CAZy family (locus or protein name [GenBank protein]).
Glycoside Hydrolases (GH) in 13 proteins; GlycosylTransferases (GT) in 50 proteins; Carbohydrate Esterases (CE) in 1 proteins; Carbohydrate-Binding Modules (CBM) in 6 proteins

GH3 (1): GS511_03465 [QHH59869.1]
GH5 (1): GS511_16465 [QHH62339.1]
GH13 (1): GS511_10945 [QHH61172.1]
GH18 (2): GS511_05690 [QHH60255.1]; GS511_13095 [QHH61539.1]
GH23 (3): GS511_10585 [QHH61107.1]; GS511_16625 [QHH62367.1]; GS511_13460 [QHH61602.1]
GH36 (1): GS511_11405 [QHH61255.1]
GH42 (1): GS511_00340 [QHH59328.1]
GH171 (2): GS511_04685 [QHH60078.1]; GS511_13120 [QHH61543.1]
GHnc (1): GS511_16130 [QHH62063.1]
GT2 (19): GS511_11305 [QHH61235.1]; GS511_04415 [QHH60032.1]; GS511_04885 [QHH60113.1]; GS511_11700 [QHH61306.1]; GS511_11655 [QHH61297.1]; GS511_14165 [QHH61726.1]; GS511_07395 [QHH60560.1]; GS511_04535 [QHH62175.1]; GS511_11035 [QHH61187.1]; GS511_12810 [QHH61495.1]; GS511_14175 [QHH61728.1]; GS511_11695 [QHH61305.1]; GS511_11660 [QHH61298.1]; GS511_11970 [QHH61354.1]; GS511_11100 [QHH61199.1]; GS511_11795 [QHH61324.1]; GS511_11650 [QHH61296.1]; GS511_11685 [QHH61303.1]; GS511_02590 [QHH59726.1]
GT4 (11): GS511_15050 [QHH61873.1]; GS511_05960 [QHH60304.1]; GS511_11765 [QHH61318.1]; GS511_07240 [QHH60531.1]; GS511_05240 [QHH60176.1]; GS511_01075 [QHH59454.1]; GS511_11745 [QHH61314.1]; GS511_01065 [QHH59452.1]; GS511_16200 [QHH62074.1]; GS511_17550 [QHH62531.1]; GS511_01070 [QHH59453.1]
GT9 (2): GS511_12745 [QHH61484.1]; GS511_05250 [QHH60178.1]
GT19 (1): GS511_11420 (LpxB) [QHH61258.1]
GT26 (1): GS511_04515 [QHH60051.1]
GT28 (1): GS511_07975 [QHH60659.1]
GT30 (1): GS511_13000 [QHH61521.1]
GT51 (6): GS511_10670 [QHH61118.1]; GS511_01470 [QHH62133.1]; GS511_15600 [QHH61971.1]; GS511_15295 [QHH61916.1]; GS511_01730 [QHH59571.1]; GS511_05315 (PbpC) [QHH60191.1]
GT89 (2): GS511_04475 [QHH60044.1]; GS511_07955 [QHH60656.1]
GT119 (2): GS511_12465 (RodA) [QHH61437.1]; GS511_07980 [QHH60660.1]
GT121 (2): GS511_05245 [QHH60177.1]; GS511_04880 [QHH60112.1]
GTnc (2): GS511_11715 [QHH61309.1]; GS511_17555 [QHH62532.1]
CE11 (1): GS511_05930 [QHH60298.1]
CBM50 (4): GS511_07490 [QHH60573.1]; GS511_01880 [QHH59598.1]; GS511_09565 [QHH60939.1]; GS511_06225 [QHH62200.1]
CBM50+CBM50 (1): GS511_01740 [QHH59573.1]
CBMnc (1): GS511_06580 [QHH60416.1]

The entry described above is Leptospira borgpetersenii R6L.